Pentose phosphate pathway in Stieleria maiorica

Class: Carbohydrate degradation. Proteins placed by automatic annotation (unreviewed entries).

Sub-pathway: D-glyceraldehyde 3-phosphate and beta-D-fructose 6-phosphate from D-ribose 5-phosphate and D-xylulose 5-phosphate (non-oxidative stage)
Step 2 of 3: transaldolase (EC 2.2.1.2). Genes: tal_1 (Mal15_00030, A0A5B9M9S3)
  D-sedoheptulose 7-phosphate + D-glyceraldehyde 3-phosphate = D-erythrose 4-phosphate + beta-D-fructose 6-phosphate [RHEA:17053]

Sub-pathway: D-ribulose 5-phosphate from D-glucose 6-phosphate (oxidative stage)
Step 1 of 3: glucose-6-phosphate dehydrogenase (NADP(+)) (EC 1.1.1.49); glucose-6-phosphate dehydrogenase [NAD(P)(+)] (EC 1.1.1.363). Genes: zwf (Mal15_37570, A0A5B9MEI9)
  D-glucose 6-phosphate + NADP(+) = 6-phospho-D-glucono-1,5-lactone + NADPH + H(+) [RHEA:15841]
Step 2 of 3: 6-phosphogluconolactonase (EC 3.1.1.31). Genes: pgl_2 (Mal15_47270, A0A5B9MMB9)
  6-phospho-D-glucono-1,5-lactone + H2O = 6-phospho-D-gluconate + H(+) [RHEA:12556]
Step 3 of 3: phosphogluconate dehydrogenase (NADP(+)-dependent, decarboxylating) (EC 1.1.1.44). Genes: gndA (Mal15_35920, A0A5B9MKP3)
  6-phospho-D-gluconate + NADP(+) = D-ribulose 5-phosphate + CO2 + NADPH [RHEA:10116]
